One subsystem of phaeogem Chordaria linearis, a genome-scale metabolic model of Chordaria linearis: 14 reactions and 70 genes.

reaction | equation | compartment | EC | gene rule | PMID
2-Phospho-D-glycerate hydro-lyase | 2-phospho-D-glycerate ⇌ phosphoenolpyruvate + H2O | cytosol | - | (C_linearis_contig8_15537_1) or (C_linearis_contig4_9927_1) or (C_linearis_contig3_7690_1) | -
ATP:pyruvate O2-phosphotransferase | H+ + phosphoenolpyruvate + ADP → pyruvate + ATP | cytosol | - | (C_linearis_contig4_9926_1) or (C_linearis_contig80_15888_1) or (C_linearis_contig28_7069_1) or (C_linearis_contig15_3370_1) or (C_linearis_contig28_7070_1) | -
(R)-Lactate:NAD+ oxidoreductase | (R)-lactate + NAD+ ⇌ pyruvate + NADH + H+ | cytosol | - | (C_linearis_contig5_11510_1) or (C_linearis_contig24_6188_1) | -
Ethanol:NAD+ oxidoreductase | ethanol + NAD+ ⇌ acetaldehyde + NADH + H+ | cytosol | - | (C_linearis_contig106_997_1) or (C_linearis_contig5_11521_1) or (C_linearis_contig111_1479_1) or (C_linearis_contig111_1489_1) or (C_linearis_contig4_9753_1) or (C_linearis_contig100_685_1) or (C_linearis_contig15_3374_1 and C_linearis_contig4_9958_1) or (C_linearis_contig15_3417_1) or (C_linearis_contig11_1384_1) or (C_linearis_contig4_9958_1) or (C_linearis_contig111_1489_1 and C_linearis_contig111_1479_1) or (C_linearis_contig17_3994_1) | -
ATP:D-fructose 6-phosphotransferase | β-D-fructofuranose + ATP → H+ + β-D-fructofuranose 6-phosphate + ADP | cytosol | - | (C_linearis_contig3_7638_1) or (C_linearis_contig17_3998_1) or (C_linearis_contig84_16134_1) or (C_linearis_contig43_10630_1) | -
beta-D-Glucose 6-phosphate ketol-isomerase | α-D-glucose 6-phosphate ⇌ β-D-fructofuranose 6-phosphate | cytosol | - | (C_linearis_contig2_4957_1) or (C_linearis_contig20_5061_1) or (C_linearis_contig38_9451_1) or (C_linearis_contig62_13529_1) | -
D-Glyceraldehyde-3-phosphate:NAD+ oxidoreductase(phosphorylating) | D-glyceraldehyde 3-phosphate + phosphate + NAD+ ⇌ H+ + 3-phospho-D-glyceroyl phosphate + NADH | cytosol | - | (C_linearis_contig2_4982_1) or (C_linearis_contig21_5318_1) or (C_linearis_contig117_1703_1) or (C_linearis_contig15_3184_1) or (C_linearis_contig67_14014_1) or (C_linearis_contig90_16784_1) or (C_linearis_contig15_3185_1) | -
ATP:3-phospho-D-glycerate 1-phosphotransferase | 3-phospho-D-glycerate + ATP ⇌ 3-phospho-D-glyceroyl phosphate + ADP | cytosol | - | (C_linearis_contig9_16535_1) or (C_linearis_contig22_5732_1) or (C_linearis_contig13_2325_1) or (C_linearis_contig42_10473_1) or (C_linearis_contig13_2517_1) or (C_linearis_contig21_5452_1) or (C_linearis_contig11_1207_1) or (C_linearis_contig38_9527_1) or (C_linearis_contig13_2517_1 and C_linearis_contig22_5732_1) or (C_linearis_contig3_7616_1 and C_linearis_contig21_5452_1) or (C_linearis_contig3_7616_1) | -
ATP:D-glucose 6-phosphotransferase | D-glucopyranose + ATP → D-glucopyranose 6-phosphate + ADP + H+ | cytosol | - | (C_linearis_contig17_3998_1) or (C_linearis_contig29_7439_1) or (C_linearis_contig3_7792_1) or (C_linearis_contig31_8333_1) or (C_linearis_contig3_7638_1) | -
D-Glucose-6-phosphate:NADP+ 1-oxoreductase | D-glucopyranose 6-phosphate + NADP+ → 6-phospho D-glucono-1,5-lactone + NADPH + H+ | cytosol | - | (C_linearis_contig16_3563_1) or (C_linearis_contig16_3565_1) or (C_linearis_contig25_6354_1) or (C_linearis_contig71_14794_1) or (C_linearis_contig16_3565_1 and C_linearis_contig16_3563_1) or (C_linearis_contig16_3564_1) | -
6-Phospho-D-glucono-1,5-lactone lactonohydrolase | 6-phospho D-glucono-1,5-lactone + H2O → H+ + D-gluconate 6-phosphate | cytosol | - | (C_linearis_contig12_1819_1) or (C_linearis_contig29_7471_1) or (C_linearis_contig16_3564_1) | -
Acetyl-CoA:orthophosphate acetyltransferase | phosphate + acetyl-CoA ⇌ acetyl phosphate + coenzyme A | cytosol | - | (C_linearis_contig47_11113_1) or (C_linearis_contig67_14006_1) | -
D-Ribulose-5-phosphate 3-epimerase | D-ribulose 5-phosphate ⇌ D-xylulose 5-phosphate | cytosol | - | (C_linearis_contig1_3_1) or (C_linearis_contig3_7683_1) or (C_linearis_contig28_7254_1) | -
2-Phospho-D-glycerate 2,3-phosphomutase | 2-phospho-D-glycerate ⇌ 3-phospho-D-glycerate | cytosol | - | (C_linearis_contig20_5088_1) or (C_linearis_contig16_3623_1) or (C_linearis_contig7_14620_1) or (C_linearis_contig26_6646_1) or (C_linearis_contig54_12382_1) or (C_linearis_contig63_13582_1) or (C_linearis_contig24_6142_1) or (C_linearis_contig54_12383_1) or (C_linearis_contig1_261_1) or (C_linearis_contig1_301_1) | -

Genes: C_linearis_contig8_15537_1, C_linearis_contig4_9927_1, C_linearis_contig3_7690_1, C_linearis_contig12_1819_1, C_linearis_contig29_7471_1, C_linearis_contig16_3564_1, C_linearis_contig106_997_1, C_linearis_contig5_11521_1, C_linearis_contig111_1479_1, C_linearis_contig111_1489_1, C_linearis_contig4_9753_1, C_linearis_contig100_685_1, C_linearis_contig15_3374_1, C_linearis_contig4_9958_1, C_linearis_contig15_3417_1, C_linearis_contig11_1384_1, C_linearis_contig17_3994_1, C_linearis_contig5_11510_1, C_linearis_contig24_6188_1, C_linearis_contig3_7638_1, C_linearis_contig17_3998_1, C_linearis_contig84_16134_1, C_linearis_contig43_10630_1, C_linearis_contig2_4982_1, C_linearis_contig21_5318_1, C_linearis_contig117_1703_1, C_linearis_contig15_3184_1, C_linearis_contig67_14014_1, C_linearis_contig90_16784_1, C_linearis_contig15_3185_1, C_linearis_contig16_3563_1, C_linearis_contig16_3565_1, C_linearis_contig25_6354_1, C_linearis_contig71_14794_1, C_linearis_contig29_7439_1, C_linearis_contig3_7792_1, C_linearis_contig31_8333_1, C_linearis_contig4_9926_1, C_linearis_contig80_15888_1, C_linearis_contig28_7069_1, C_linearis_contig15_3370_1, C_linearis_contig28_7070_1, C_linearis_contig2_4957_1, C_linearis_contig20_5061_1, C_linearis_contig38_9451_1, C_linearis_contig62_13529_1, C_linearis_contig47_11113_1, C_linearis_contig67_14006_1, C_linearis_contig9_16535_1, C_linearis_contig22_5732_1, C_linearis_contig13_2325_1, C_linearis_contig42_10473_1, C_linearis_contig13_2517_1, C_linearis_contig21_5452_1, C_linearis_contig11_1207_1, C_linearis_contig38_9527_1, C_linearis_contig3_7616_1, C_linearis_contig1_3_1, C_linearis_contig3_7683_1, C_linearis_contig28_7254_1, C_linearis_contig20_5088_1, C_linearis_contig16_3623_1, C_linearis_contig7_14620_1, C_linearis_contig26_6646_1, C_linearis_contig54_12382_1, C_linearis_contig63_13582_1, C_linearis_contig24_6142_1, C_linearis_contig54_12383_1, C_linearis_contig1_261_1, C_linearis_contig1_301_1

Subsystem: heterolactic fermentation